# Terpenoid backbone biosynthesis - Brevundimonas fontaquae
KEGG pathway bfq00900
Organism: Brevundimonas fontaquae (Prokaryotes > Bacteria > Alphaproteobacteria > Brevundimonas)
Projected from a reference pathway through KEGG orthologs, so not all of it need apply to this organism.
Only part of this genome's gene assignments is listed here.
Class: Metabolism > Metabolism of terpenoids and polyketides

C5 isoprenoid biosynthesis, non-mevalonate pathway (module M00096, complete in this genome)
1. D-Glyceraldehyde 3-phosphate + Pyruvate <=> 1-Deoxy-D-xylulose 5-phosphate. Reaction R05636.
2. 1-Deoxy-D-xylulose 5-phosphate => 2-C-Methyl-D-erythritol 4-phosphate. Reaction R05688.
3. 2-C-Methyl-D-erythritol 4-phosphate => 4-(Cytidine 5'-diphospho)-2-C-methyl-D-erythritol. 2-C-Methyl-D-erythritol 4-phosphate + CTP <=> 4-(Cytidine 5'-diphospho)-2-C-methyl-D-erythritol + Diphosphate (R05633, EC 2.7.7.60). Catalysed by 2-C-methyl-D-erythritol 4-phosphate cytidylyltransferase / 2-C-methyl-D-erythritol 2,4-cyclodiphosphate synthase: JX001_10800.
4. 4-(Cytidine 5'-diphospho)-2-C-methyl-D-erythritol => 2-Phospho-4-(cytidine 5'-diphospho)-2-C-methyl-D-erythritol. 4-(Cytidine 5'-diphospho)-2-C-methyl-D-erythritol + ATP <=> 2-Phospho-4-(cytidine 5'-diphospho)-2-C-methyl-D-erythritol + ADP (R05634, EC 2.7.1.148). Catalysed by 4-diphosphocytidyl-2-C-methyl-D-erythritol kinase: JX001_06400.
5. 2-Phospho-4-(cytidine 5'-diphospho)-2-C-methyl-D-erythritol => 2-C-Methyl-D-erythritol 2,4-cyclodiphosphate. 2-Phospho-4-(cytidine 5'-diphospho)-2-C-methyl-D-erythritol <=> 2-C-Methyl-D-erythritol 2,4-cyclodiphosphate + CMP (R05637, EC 4.6.1.12). Catalysed by 2-C-methyl-D-erythritol 4-phosphate cytidylyltransferase / 2-C-methyl-D-erythritol 2,4-cyclodiphosphate synthase: JX001_10800.
6. 2-C-Methyl-D-erythritol 2,4-cyclodiphosphate => 1-Hydroxy-2-methyl-2-butenyl 4-diphosphate. 2-C-Methyl-D-erythritol 2,4-cyclodiphosphate + 2 Reduced ferredoxin <=> 1-Hydroxy-2-methyl-2-butenyl 4-diphosphate + H2O + 2 Oxidized ferredoxin (R08689, EC 1.17.7.1). Catalysed by (E)-4-hydroxy-3-methylbut-2-enyl-diphosphate synthase: ispG (JX001_00890). Alternatively: 1-Hydroxy-2-methyl-2-butenyl 4-diphosphate + H2O + Oxidized flavodoxin <=> 2-C-Methyl-D-erythritol 2,4-cyclodiphosphate + Reduced flavodoxin (R10859, EC 1.17.7.3). Catalysed by (E)-4-hydroxy-3-methylbut-2-enyl-diphosphate synthase: ispG.
7. 1-Hydroxy-2-methyl-2-butenyl 4-diphosphate => Isopentenyl diphosphate. 1-Hydroxy-2-methyl-2-butenyl 4-diphosphate + 2 Reduced ferredoxin + 2 H+ <=> Isopentenyl diphosphate + 2 Oxidized ferredoxin + H2O (R05884, EC 1.17.7.4). Catalysed by 4-hydroxy-3-methylbut-2-en-1-yl diphosphate reductase: ispH (JX001_13840).
8. Isopentenyl diphosphate <=> Dimethylallyl diphosphate. Reaction R01123.

C10-C20 isoprenoid biosynthesis, bacteria (module M00364, partly present)
1. Dimethylallyl diphosphate + Isopentenyl diphosphate => Geranyl diphosphate. Dimethylallyl diphosphate + Isopentenyl diphosphate <=> Diphosphate + Geranyl diphosphate (R01658, EC 2.5.1.1). Catalysed by geranylgeranyl diphosphate synthase, type II: JX001_09340.
2. Geranyl diphosphate + Isopentenyl diphosphate => trans,trans-Farnesyl diphosphate. Geranyl diphosphate + Isopentenyl diphosphate <=> Diphosphate + trans,trans-Farnesyl diphosphate (R02003, EC 2.5.1.10). Catalysed by geranylgeranyl diphosphate synthase, type II: JX001_09340.
3. trans,trans-Farnesyl diphosphate + Isopentenyl diphosphate => Geranylgeranyl diphosphate. trans,trans-Farnesyl diphosphate + Isopentenyl diphosphate <=> Diphosphate + Geranylgeranyl diphosphate (R02061, EC 2.5.1.29). Catalysed by geranylgeranyl diphosphate synthase, type II: JX001_09340.

Further reactions
  Acetyl-CoA <=> Acetoacetyl-CoA. 2 Acetyl-CoA <=> CoA + Acetoacetyl-CoA (R00238, EC 2.3.1.9). Catalysed by acetyl-CoA C-acetyltransferase: JX001_00725, JX001_03610, JX001_04660, JX001_05780.
  1-Hydroxy-2-methyl-2-butenyl 4-diphosphate => Dimethylallyl diphosphate. Dimethylallyl diphosphate + 2 Oxidized ferredoxin + H2O <=> 1-Hydroxy-2-methyl-2-butenyl 4-diphosphate + 2 Reduced ferredoxin + 2 H+ (R08210, EC 1.17.7.4). Catalysed by 4-hydroxy-3-methylbut-2-en-1-yl diphosphate reductase: ispH.
  trans,trans-Farnesyl diphosphate => di-trans,poly-cis-Undecaprenyl diphosphate. trans,trans-Farnesyl diphosphate + 8 Isopentenyl diphosphate <=> di-trans,poly-cis-Undecaprenyl diphosphate + 8 Diphosphate (R06447, EC 2.5.1.31). Catalysed by undecaprenyl diphosphate synthase: uppS (JX001_09765).

Modules complete in this genome
  C5 isoprenoid biosynthesis, non-mevalonate pathway (M00096)
